One subsystem of Gut microbiome atlas model msp_0160, a genome-scale metabolic model of [Faecalitalea] sp. UBA637 (metagenomic species pangenome msp_0160): 3 reactions.
The model file names no subsystems; reactions are grouped by the subsystem or pathway that their identifiers have in BiGG, VMH, KEGG or MetaCyc, so a group may be only a fragment of its pathway.

reaction | equation | compartment | EC | gene rule | PMID
L-Glutamate racemase | L-Glutamate ⇌ D-Glutamate | cytosol | 5.1.1.3 | - | -
UDP-N-acetylmuramoyl-L-alanine:D-glutamate ligase(ADP-forming) | ATP + D-Glutamate + UDP-N-acetylmuramoyl-L-alanine → ADP + Phosphate + H+ + UDP-N-acetylmuramoyl-L-alanyl-D-glutamate | cytosol | 6.3.2.9 | - | -
UDP-N-acetylmuramate:L-alanine ligase (ADP-forming) | ATP + L-Alanine + UDP-MurNAc → ADP + Phosphate + H+ + UDP-N-acetylmuramoyl-L-alanine | cytosol | 6.3.2.8 | - | -

Subsystem: D-Glutamine and D-glutamate metabolism